Organism: Dioscorea dumetorum
Source: MapMan bin assignment (PLAZA 5.0)

Genes assigned to this bin (1):
- DDU102G0278

MapMan bin: RNA processing > RNA modification > tRNA methylation > tRNA guanosine-methyltransferase (TRM3)
Identifier: 16.5.7.8
Parent bin: RNA processing > RNA modification > tRNA methylation
